Organism: Heterocephalus glaber
Source: Rat Genome Database Pathway Ontology annotations
Evidence codes: ISO sequence orthology

Genes annotated directly (1):
- Myh9 (myosin heavy chain 9): ISO PMID:20068007

Genes annotated directly: ISO from SMPDB (11):
Adcy2 Cga Creb1 Esr1 Fshb Fshr Gnb1 Gng12 LOC101716905 Ppp1ca Prkacb

Pathway: follicle-stimulating hormone signaling pathway
Follicle-stimulating hormone signaling is important for the normal development and function of the ovaries and testes. It acts synergistically with the lutenizing hormone.
Identifier: PW:0001071
Synonyms: FSH signaling pathway
Parent terms: is a peptide and protein hormone signaling pathway
